# Amino acid metabolism > degradation > branched-chain amino acid > valine > 3-hydroxyisobutyrate dehydrogenase

Organism: Lolium perenne
Source: MapMan bin assignment (PLAZA 5.0)

Genes assigned to this bin (1):
- V3.Lp_chr7_0.1G11210

Identifier: 4.2.7.6.1
Parent bin: Amino acid metabolism > degradation > branched-chain amino acid > valine
